Protein biosynthesis > organelle machinery > plastidial ribosome > large ribosomal subunit proteome > component psRPL17
Punica granatum, MapMan bin assignment (PLAZA 5.0)

Identifier: 17.7.2.1.15
Parent bin: Protein biosynthesis > organelle machinery > plastidial ribosome > large ribosomal subunit proteome

Genes assigned to this bin (1):
- PGR031G1856
